Organism: Dianthus caryophyllus
Source: CarnationCyc enzyme list, placed on PMN pathways by enzyme name (computationally predicted pathway/genome database)

Reactions in order:
1. a CDP-diacylglycerol + L-serine => CMP + a phosphatidylserine + H+ (EC 2.7.8.8)
   enzyme: phosphatidylserine synthase, encoded by DCA27673
2. a phosphatidylserine + H+ => a phosphatidylethanolamine + CO2 (EC 4.1.1.65)
   enzyme: phosphatidylserine decarboxylase, encoded by DCA30380, DCA46645, DCA13905, DCA15465, DCA34944

Genes (6): DCA27673, DCA30380, DCA46645, DCA13905, DCA15465, DCA34944

Pathway name: phosphatidylserine and phosphatidylethanolamine biosynthesis I

Identifier: PWY-5669
Pathway class: Phosphatidylethanolamine Biosynthesis; Phosphatidylserine Biosynthesis
Linked pathways: glycerone phosphate -> glycolysis I (from glucose 6-phosphate); a CDP-diacylglycerol -> CDP-diacylglycerol biosynthesis I
Evidence in the reference record: experimental

Summary (from the reference record of this pathway):
Phospholipids are the major structural components of biological membranes in plants, animals, and yeasts. In plants, phospholipids predominate extra-chloroplast membranes including the plasma membrane, mitochondria membrane, endoplasmic reticulum, and microsomal membrane, with phosphatidylcholine and phosphatidylethanolamine being the major constituents. Phospholipids are mostly synthesized in the endoplasmic reticulum membrane. Once synthesized, they are transported to other phospholipid containing membranes. There are at least three different pathways contribute to phosphatidylethanolamine biosynthesis, the decarboxylation pathway (depicted here), the phosphoethanolamine transfer pathway (phosphatidylethanolamine biosynthesis II), and the base (head group) exchange reaction (an L-1-phosphatidylethanolamine + L-serine → a 3-O-sn-phosphatidyl-L-serine + ethanolamine). The phosphoethanolamine transfer pathway (phosphatidylethanolamine biosynthesis II) is believed to be the major pathway in phosphatidylserine biosynthesis.
